Organism: Helianthus annuus
Source: SunflowerCyc enzyme list, placed on PMN pathways by enzyme name (computationally predicted pathway/genome database)

Reactions in order:
1. 2 acetyl-CoA <=> acetoacetyl-CoA + coenzyme A (EC 2.3.1.16, 2.3.1.9)
   enzyme: acetyl-CoA acetyltransferase, encoded by HanXRQChr03g0060191, HanXRQChr15g0470221, HanXRQChr11g0329391
2. acetoacetyl-CoA + H2O + acetyl-CoA => H+ + coenzyme A + (S)-3-hydroxy-3-methylglutaryl-CoA (EC 2.3.3.10)
   enzyme: hydroxymethyl glutaryl-CoA synthase, encoded by HanXRQChr06g0165141, HanXRQChr02g0048681
3. 2 H+ + 2 NADPH + (S)-3-hydroxy-3-methylglutaryl-CoA <=> 2 NADP+ + coenzyme A + (R)-mevalonate (EC 1.1.1.34)
   enzyme: hydroxymethylglutaryl-CoA reductase, encoded by HanXRQChr16g0532181, HanXRQChr09g0241951, HanXRQChr12g0365771, HanXRQChr17g0558571, HanXRQChr17g0558581, HanXRQChr15g0484121, HanXRQChr08g0216801
4. (R)-mevalonate + ATP <=> H+ + (R)-5-phosphomevalonate + ADP (EC 2.7.1.36)
   enzyme: mevalonate kinase, encoded by HanXRQChr09g0259671
5. (R)-5-phosphomevalonate + ATP <=> (R)-mevalonate diphosphate + ADP (EC 2.7.4.2)
   enzyme: phosphomevalonate kinase, encoded by HanXRQChr16g0518911, HanXRQChr06g0175511, HanXRQChr03g0082001
6. (R)-mevalonate diphosphate + ATP => phosphate + CO2 + 3-methylbut-3-en-1-yl diphosphate + ADP (EC 4.1.1.33)
   enzyme: diphosphomevalonate decarboxylase, encoded by HanXRQChr15g0478241, HanXRQChr02g0038371, HanXRQChr11g0342191
7. 3-methylbut-3-en-1-yl diphosphate <=> prenyl diphosphate (EC 5.3.3.2)
   enzyme: isopentenyl-diphosphate Delta-isomerase, encoded by HanXRQChr04g0095031, HanXRQChr09g0257811, HanXRQChr09g0257801, HanXRQChr13g0411161, HanXRQChr17g0558091

Genes (24): HanXRQChr03g0060191, HanXRQChr15g0470221, HanXRQChr11g0329391, HanXRQChr06g0165141, HanXRQChr02g0048681, HanXRQChr16g0532181, HanXRQChr09g0241951, HanXRQChr12g0365771, HanXRQChr17g0558571, HanXRQChr17g0558581, HanXRQChr15g0484121, HanXRQChr08g0216801, HanXRQChr09g0259671, HanXRQChr16g0518911, HanXRQChr06g0175511, HanXRQChr03g0082001, HanXRQChr15g0478241, HanXRQChr02g0038371, HanXRQChr11g0342191, HanXRQChr04g0095031, HanXRQChr09g0257811, HanXRQChr09g0257801, HanXRQChr13g0411161, HanXRQChr17g0558091

Pathway name: mevalonate pathway I

Identifier: PWY-922
Synonyms: isoprenoid pathway; MVA pathway; isopentenyl diphosphate biosynthesis; dimethylallyl diphosphate biosynthesis
Pathway class: Mevalonate Pathways
Part of: superpathway of geranylgeranyldiphosphate biosynthesis I (via mevalonate)
Linked pathways: 3-methylbut-3-en-1-yl diphosphate -> geranyl diphosphate biosynthesis; acetyl-CoA -> pyruvate decarboxylation to acetyl CoA; prenyl diphosphate -> trans, trans-farnesyl diphosphate biosynthesis; (2E,6E)-farnesyl diphosphate -> superpathway of ergosterol biosynthesis I
Evidence in the reference record: computational

Summary (from the reference record of this pathway):
General Information: The biosynthesis of 3-methylbut-3-en-1-yl diphosphate (IPP) occurs via two distinct routes: the mevalonate pathway I (MVA pathway, this pathway) and the methylerythritol phosphate pathway I (MEP pathway). In the former, IPP is synthesized from the condensation of three acetyl-CoA molecules; General background: The biosynthesis of isopentenyl pyrophosphate (IPP) occurs via two distinct routes: the mevalonate pathway (MVA pathway, this pathway) and the methylerythritol phosphate pathway I (MEP pathway) [PMID 10584331]. In the former, IPP is synthesized from the condensation of three acetyl-CoA molecules; in contrast the MEP pathway occurs via the condensation of pyruvate and D-glyceraldehyde 3-phosphate. For many years, the MVA pathway was considered to be the sole source of IPP in all living organisms, however, several inconsistencies led to the discovery of the MEP pathway in bacteria and plants. In the latter the MVA pathway is located in the cytosol whilst the MEP pathway is found in plastids [PMID 12735695]. In eukaryotic cells, the mevalonate pathway leads to phytosterol biosynthesis (plants), superpathway of ergosterol biosynthesis I and dolichols via the formation of farnesyl diphosphate (FPP). IPP from this pathway is also used to synthesize cytosolic geranylgeranyl diphosphate (GGPP) which is used (along with FPP) for the prenylation of proteins. In plants, the mevalonate pathway is also a source of isoprene units for the biosynthesis of a variety of terpenoids (cytokinins, brassinosteroids, sesquiterpenes, polyprenoids). However, the MVA pathway appears not to function independently from the MEP pathway but rather interacts through metabolic cross-talk [PMID 12736259]. About the pathway: This pathway described as mevalonat pathway displays the enzymatic steps that lead to mevalonate and the further conversion towards dimethylallyl pyrophosphate (DMPP) one of the crucial intermediates that give rise to several terpenoid and plant hormone pathways. Most of the enzymes characterized in Arabidopsis thaliana from this pathway have been demonstrated to be fully functional, largely through functional complementation of bacterial and yeast mutant strains. The first enzyme of the pathway, i.e. acetoacetyl (AcAc)-CoA thiolase (AACT; EC 2.3.1.9) that catalyzes the condensation of two acetyl-CoA to form acetoacetyl-CoA has not yet been identified in Arabidopsis. The following enzyme hydroxymethylglutaryl-CoA synthase (HMGS) catalyzes the formation of the thermodynamically favourable aldol condensation of one molecule of AcAc-CoA with acetyl-CoA to form one molecule of S-HMG-CoA [PMID 8566777]. The proposal that the conversion from acetyl-CoA to hydroxymethylglutaryl-CoA comprising two enzymatic steps is carried out by a single enzyme [PMID 1685759] [PMID 8123686] was not confirmed as the yeast mutant deficient in acetoacetyl-CoA thiolase could not be functionally complemented. The isolation and characterization of hydroxymethylglutaryl-CoA synthase from Brassica juncea indicates that those conversions are conducted by two independent proteins [PMID 15233626]. The last enzymatic step to form mevalonate is accomplished by hydroxymethylglutaryl-CoA (HMG-CoA) reductase, which are encoded in Arabidopsis by two genes HMG1 and HMG2 from which HMG1 forms two isoforms, HMGR1S and HMGR1L [PMID 10333388]. The enzyme is located within the Endoplasmatic Reticulum (ER) but has also been found within new and so far unidentified vesicular structures in the cytoplasm and within the vacuole of differentiated cotyledon cells [PMID 15618432]. The remaining steps towards DMPP comprise two phosphorylation steps to convert mevalonate to mevalonate-5-diphosphate [PMID 7958957] [PMID 10794536]. Following the ATP-dependent decarboxylation of mevalonate-5-diphosphate to generate isopentenyl-pyrophosphate (IPP) [PMID 10344201] the final enzyme of the pathway, isopentenyl-diphosphate delta-isomerase encoded by two genes (IPP1, IPP2) forms dimethylallyl pyrophosphate (DMPP) [PMID 9484444].
